Protein glycosylation in Streptomyces violaceusniger

Class: Protein modification. Proteins placed by automatic annotation (unreviewed entries).

Other members. Genes: SVIO_066420 (A0A4D4LDJ4)
